2127028.3 (emmamglass/ProbioticsAndWomensHealth): Fructose and mannose metabolism
Organism: Candidatus Ornithobacterium hominis
5 reactions and 6 genes.
The model file names no subsystems; reactions are grouped by the subsystem or pathway that their identifiers have in BiGG, VMH, KEGG or MetaCyc, so a group may be only a fragment of its pathway.
Gene identifiers with a prefix, such as orh:Ornrh_0940, appear to be sequence matches in KEGG and can belong to other species.

1. Mannose-1-Phosphate Guanylyltransferase (rxn33633_c), EC 2.7.7.13
   GTP + D-Mannose1-phosphate → PPi + GDP-mannose  (cytosol)
   Genes: orh:Ornrh_0940 or ful:C4N20_04100

2. D-Mannose 6-phosphate 1,6-phosphomutase (rxn32754_c), EC 5.4.2.8
   D-Mannose1-phosphate ⇌ D-mannose-6-phosphate  (cytosol)
   Genes: orh:Ornrh_0371

3. D-mannose-6-phosphate aldose-ketose-isomerase (rxn32684_c), EC 5.3.1.8
   D-mannose-6-phosphate ⇌ 6-O-phosphonato-beta-D-fructofuranose  (cytosol)
   Genes: orh:Ornrh_1102

4. D-Allose-6-Phosphate Aldose-Ketose-Isomerase (rxn08113_c), EC 5.3.1.-
   D-Allose 6-phosphate ⇌ Allulose 6-phosphate  (cytosol)
   Genes: orh:Ornrh_0947

5. D-Fructose 1-phosphate D-glyceraldehyde-3-phosphate-lyase (rxn38459_c), EC 4.1.2.13
   D-fructose-1-phosphate ⇌ Glycerone-phosphate + D-Glyceraldehyde  (cytosol)
   Genes: orh:Ornrh_1166